Oryzalexin A-F biosynthesis

Organism: Cicer arietinum
Source: Plant Reactome R-CAR-1119371; GO: diterpene phytoalexin biosynthetic process (GO:0051502)

Inferred computationally, by protein orthology, from the curated rice pathway; names of forms and residue numbers follow that pathway's proteins.

Parent pathway: Secondary metabolism

Steps:

Step 1: ent-sandaracopimaradiene synthase
Reaction: ent-copalyl diphosphate → ent-sandaracopimaradiene + PPi
Takes place in: plastid stroma
Catalyst: Ca_23529, carbon-oxygen lyase activity, acting on phosphates (EC 4.2.3)
Where:
  ent-copalyl diphosphate = 5beta,9alpha,10alpha-labda-8(20),13-dien-15-yl diphosphate
  ent-sandaracopimaradiene = ent-sandaracopimara-8(14),15-diene

Members (1): Ca_23529